Organism: Dioscorea rotundata
Source: DrotundataCyc enzyme list, placed on PMN pathways by enzyme name (computationally predicted pathway/genome database)

Reaction steps:
1. H+ + 2 pyruvate => (S)-2-acetolactate + CO2 (EC 2.2.1.6)
   enzyme: acetolactate synthase, encoded by DRNTG_13232, DRNTG_19426, DRNTG_19428, DRNTG_17892, DRNTG_02078
2. (S)-2-acetolactate + NADPH + H+ => (2R)-2,3-dihydroxy-3-methylbutanoate + NADP+ (EC 1.1.1.86)
   enzyme: (2R)-2,3-dihydroxy-3-methylbutanoate:NADP+ oxidoreductase (isomerizing), encoded by DRNTG_17361
3. (2R)-2,3-dihydroxy-3-methylbutanoate => 3-methyl-2-oxobutanoate + H2O (EC 4.2.1.9)
   enzyme: 2,3-dihydroxy-isovalerate dehydratase, encoded by DRNTG_11264
4. L-glutamate + 3-methyl-2-oxobutanoate <=> L-valine + 2-oxoglutarate (EC 2.6.1.42)
   no enzyme is linked to this step in the database
5. L-threonine => (Z)-2-aminobutenoate + H2O
   enzyme: threonine deaminase, encoded by DRNTG_12168
6. (Z)-2-aminobutenoate => 2-iminobutanoate (spontaneous)
7. 2-iminobutanoate + H2O => 2-oxobutanoate + ammonium (EC 3.5.99.10; spontaneous)
   follows step 5
8. H+ + pyruvate + 2-oxobutanoate => (S)-2-aceto-2-hydroxybutanoate + CO2 (EC 2.2.1.6)
   no enzyme is linked to this step in the database
   follows step 5
9. H+ + (S)-2-aceto-2-hydroxybutanoate + NADPH => (R)-2,3-dihydroxy-3-methylpentanoate + NADP+ (EC 1.1.1.86)
   no enzyme is linked to this step in the database
10. (R)-2,3-dihydroxy-3-methylpentanoate => (3S)-3-methyl-2-oxopentanoate + H2O (EC 4.2.1.9)
   no enzyme is linked to this step in the database
11. L-glutamate + (3S)-3-methyl-2-oxopentanoate => L-isoleucine + 2-oxoglutarate (EC 2.6.1.42)
   no enzyme is linked to this step in the database

Genes (8): DRNTG_13232, DRNTG_19426, DRNTG_19428, DRNTG_17892, DRNTG_02078, DRNTG_17361, DRNTG_11264, DRNTG_12168

Pathway name: superpathway of isoleucine and valine biosynthesis

Identifier: ILE-VAL-PWY
Pathway class: Amino acid families
Sub-pathways: L-isoleucine biosynthesis I (from threonine); L-valine biosynthesis
Evidence in the reference record: computational
